A KEGG organism pathway
Organism: Marivivens sp. JLT3646 (Prokaryotes > Bacteria > Alphaproteobacteria > Marivivens)
Derived from the reference map by orthology, which does not show that the pathway is active here.

Reaction sequence 1
Step 1: beta-D-Glucose 6-phosphate => D-Glucono-1,5-lactone 6-phosphate. beta-D-Glucose 6-phosphate + NADP+ <=> D-Glucono-1,5-lactone 6-phosphate + NADPH + H+ (R02736, EC 1.1.1.363, 1.1.1.49). Catalysed by glucose-6-phosphate 1-dehydrogenase: BSK21_06235. Alternatively: beta-D-Glucose 6-phosphate + NAD+ <=> D-Glucono-1,5-lactone 6-phosphate + NADH + H+ (R10907, EC 1.1.1.363). Catalysed by glucose-6-phosphate 1-dehydrogenase: BSK21_06235.
Step 2: D-Glucono-1,5-lactone 6-phosphate => 6-Phospho-D-gluconate. D-Glucono-1,5-lactone 6-phosphate + H2O <=> 6-Phospho-D-gluconate (R02035, EC 3.1.1.31). Catalysed by 6-phosphogluconolactonase: BSK21_06240.
Step 3: 6-Phospho-D-gluconate => D-Ribulose 5-phosphate. 6-Phospho-D-gluconate + NADP+ <=> D-Ribulose 5-phosphate + CO2 + NADPH + H+ (R01528, EC 1.1.1.44). Catalysed by 6-phosphogluconate dehydrogenase: BSK21_11960. Alternatively: 6-Phospho-D-gluconate + NAD+ <=> D-Ribulose 5-phosphate + CO2 + NADH + H+ (R10221, EC 1.1.1.343). Catalysed by 6-phosphogluconate dehydrogenase: BSK21_11960.
Step 4: D-Ribulose 5-phosphate <=> D-Xylulose 5-phosphate (R01529, EC 5.1.3.1). Catalysed by ribulose-phosphate 3-epimerase: BSK21_03005.
Step 5: From the product of step 3: D-Ribulose 5-phosphate <=> D-Ribose 5-phosphate. D-Ribose 5-phosphate <=> D-Ribulose 5-phosphate (R01056, EC 5.3.1.6). Catalysed by ribose 5-phosphate isomerase A: BSK21_02775; ribose 5-phosphate isomerase B: BSK21_07455.
Step 6: D-Ribose 5-phosphate + D-Xylulose 5-phosphate <=> Sedoheptulose 7-phosphate + D-Glyceraldehyde 3-phosphate. Sedoheptulose 7-phosphate + D-Glyceraldehyde 3-phosphate <=> D-Ribose 5-phosphate + D-Xylulose 5-phosphate (R01641, EC 2.2.1.1). Catalysed by transketolase: BSK21_07600, BSK21_15615.
Step 7: Sedoheptulose 7-phosphate + D-Glyceraldehyde 3-phosphate <=> D-Erythrose 4-phosphate + D-Fructose 6-phosphate (R08575, EC 2.2.1.2). Catalysed by transaldolase: BSK21_08810, BSK21_15620.
Step 8: D-Erythrose 4-phosphate + D-Xylulose 5-phosphate <=> D-Fructose 6-phosphate + D-Glyceraldehyde 3-phosphate. D-Fructose 6-phosphate + D-Glyceraldehyde 3-phosphate <=> D-Erythrose 4-phosphate + D-Xylulose 5-phosphate (R01067, EC 2.2.1.1). Catalysed by transketolase: BSK21_07600, BSK21_15615.
Step 9: D-Fructose 6-phosphate <=> alpha-D-Glucose 6-phosphate. alpha-D-Glucose 6-phosphate <=> D-Fructose 6-phosphate (R13199, EC 5.3.1.9). Catalysed by glucose-6-phosphate isomerase: BSK21_06245.
Step 10: alpha-D-Glucose 6-phosphate <=> beta-D-Glucose 6-phosphate (R02739, EC 5.3.1.9). Catalysed by glucose-6-phosphate isomerase: BSK21_06245.

Reaction sequence 2
Step 1: beta-D-Glucose 6-phosphate => D-Glucono-1,5-lactone 6-phosphate. Reaction R02736 (BSK21_06235), as in step 1 of reaction sequence 1.
Step 2: D-Glucono-1,5-lactone 6-phosphate => 6-Phospho-D-gluconate. Reaction R02035 (BSK21_06240), as in step 2 of reaction sequence 1.
Step 3: 6-Phospho-D-gluconate => 2-Dehydro-3-deoxy-6-phospho-D-gluconate. 6-Phospho-D-gluconate <=> 2-Dehydro-3-deoxy-6-phospho-D-gluconate + H2O (R02036, EC 4.2.1.12). Catalysed by phosphogluconate dehydratase: BSK21_05305.
Step 4: 2-Dehydro-3-deoxy-6-phospho-D-gluconate <=> D-Glyceraldehyde 3-phosphate + Pyruvate (R05605, EC 4.1.2.14). Catalysed by 2-dehydro-3-deoxyphosphogluconate aldolase / (4S)-4-hydroxy-2-oxoglutarate aldolase: BSK21_05300.

Reaction sequence 3 (genes listed for only part of it)
Step 1: D-Ribulose 5-phosphate + Formaldehyde <=> D-arabino-Hex-3-ulose 6-phosphate. Reaction R05338. No gene is listed for this step.
Step 2: D-arabino-Hex-3-ulose 6-phosphate <=> D-Fructose 6-phosphate. Reaction R05339. No gene is listed for this step.
Step 3: D-Fructose 6-phosphate => D-Fructose 1,6-bisphosphate. ATP + D-Fructose 6-phosphate <=> ADP + D-Fructose 1,6-bisphosphate (R00756, EC 2.7.1.11). Catalysed by 6-phosphofructokinase 2: BSK21_02620.
Step 4: D-Fructose 1,6-bisphosphate <=> D-Glyceraldehyde 3-phosphate. D-Fructose 1,6-bisphosphate <=> Glycerone phosphate + D-Glyceraldehyde 3-phosphate (R01068, EC 4.1.2.13). Catalysed by fructose-bisphosphate aldolase, class I: BSK21_07635; fructose-bisphosphate aldolase, class II: BSK21_15000.

Further reactions
- D-Ribose 5-phosphate <=> 5-Phospho-alpha-D-ribose 1-diphosphate. ATP + D-Ribose 5-phosphate <=> AMP + 5-Phospho-alpha-D-ribose 1-diphosphate (R01049, EC 2.7.6.1). Catalysed by ribose-phosphate pyrophosphokinase: BSK21_10605.
- D-Fructose 1,6-bisphosphate => D-Fructose 6-phosphate. D-Fructose 1,6-bisphosphate + H2O <=> D-Fructose 6-phosphate + Orthophosphate (R00762, EC 3.1.3.11). Catalysed by fructose-1,6-bisphosphatase I: BSK21_15385; fructose-1,6-bisphosphatase II / sedoheptulose-1,7-bisphosphatase: BSK21_10090.
- alpha-D-Glucose 6-phosphate <=> beta-D-Fructose 6-phosphate (R02740, EC 5.3.1.9). Catalysed by glucose-6-phosphate isomerase: BSK21_06245.
- D-Glycerate => 2-Phospho-D-glycerate. D-Glycerate + ATP <=> 2-Phospho-D-glycerate + ADP (R08572, EC 2.7.1.165). Catalysed by glycerate 2-kinase: BSK21_08135.
- D-Ribose <=> D-Ribose 5-phosphate. ATP + D-Ribose <=> ADP + D-Ribose 5-phosphate (R01051, EC 2.7.1.15). Catalysed by ribokinase: BSK21_14115.
- alpha-D-Ribose 1-phosphate <=> D-Ribose 5-phosphate (R01057, EC 5.4.2.2, 5.4.2.7). Catalysed by phosphoglucomutase: BSK21_03370; phosphopentomutase: BSK21_04015.
- 2-Deoxy-D-ribose 1-phosphate <=> 2-Deoxy-D-ribose 5-phosphate (R02749, EC 5.4.2.7). Catalysed by phosphopentomutase: BSK21_04015.
- 2-Deoxy-D-ribose 5-phosphate <=> D-Glyceraldehyde 3-phosphate. 2-Deoxy-D-ribose 5-phosphate <=> D-Glyceraldehyde 3-phosphate + Acetaldehyde (R01066, EC 4.1.2.4). Catalysed by deoxyribose-phosphate aldolase: BSK21_11090.
- Deoxyribose <=> 2-Deoxy-D-ribose 5-phosphate. 2-Deoxy-D-ribose 5-phosphate + ADP <=> Deoxyribose + ATP (R02750, EC 2.7.1.15). Catalysed by ribokinase: BSK21_14115.
- D-Ribose 1,5-bisphosphate => 5-Phospho-alpha-D-ribose 1-diphosphate. D-Ribose 1,5-bisphosphate + ATP <=> 5-Phospho-alpha-D-ribose 1-diphosphate + ADP (R06836, EC 2.7.4.23). Catalysed by ribose 1,5-bisphosphokinase: BSK21_10915.

Compounds on the reference map, across all species
Pyruvate; D-Glucose; D-Fructose 6-phosphate; D-Ribose 5-phosphate; D-Glyceraldehyde 3-phosphate; 5-Phospho-alpha-D-ribose 1-diphosphate; D-Ribose; 3-Phospho-D-glycerate; D-Glucono-1,5-lactone; D-Ribulose 5-phosphate; 2-Dehydro-3-deoxy-D-gluconate; beta-D-Glucose; D-Xylulose 5-phosphate; D-Gluconic acid; D-Glycerate; D-Erythrose 4-phosphate; 6-Phospho-D-gluconate; D-Fructose 1,6-bisphosphate; D-Glyceraldehyde; alpha-D-Ribose 1-phosphate; 2-Phospho-D-glycerate; alpha-D-Glucose 6-phosphate; 2-Deoxy-D-ribose 1-phosphate; 2-Deoxy-D-ribose 5-phosphate; D-Ribose 1,5-bisphosphate; beta-D-Glucose 6-phosphate; D-Ribulose 1,5-bisphosphate; 6-Phospho-2-dehydro-D-gluconate; D-Glucono-1,5-lactone 6-phosphate; Deoxyribose; Sedoheptulose; 2-Amino-2-deoxy-D-gluconate; 2-Dehydro-3-deoxy-6-phospho-D-gluconate; Sedoheptulose 7-phosphate; D-arabino-Hex-3-ulose 6-phosphate; 2-Keto-D-gluconic acid; D-Glucosaminate-6-phosphate

This pathway is Pentose phosphate pathway - Marivivens sp. JLT3646.
KEGG pathway don00030
Class: Metabolism > Carbohydrate metabolism

The pentose phosphate pathway is a process of glucose turnover that produces NADPH as reducing equivalents and pentoses as essential parts of nucleotides. There are two different phases in the pathway. One is irreversible oxidative phase in which glucose-6P is converted to ribulose-5P by oxidative decarboxylation, and NADPH is generated. The other is reversible non-oxidative phase in which phosphorylated sugars are interconverted to generate xylulose-5P, ribulose-5P, and ribose-5P. Phosphoribosyl pyrophosphate (PRPP) formed from ribose-5P is an activated compound used in the biosynthesis of histidine and purine/pyrimidine nucleotides. This pathway map also shows the Entner-Doudoroff pathway where 6-P-gluconate is dehydrated and then cleaved into pyruvate and glyceraldehyde-3P.

Modules complete in this genome
- Pentose phosphate pathway (Pentose phosphate cycle) (M00004)
- PRPP biosynthesis, ribose-5P => PRPP (M00005)
- Pentose phosphate pathway, oxidative phase, glucose-6P => ribulose-5P (M00006)
- Pentose phosphate pathway, non-oxidative phase, fructose-6P => ribose-5P (M00007)
- Entner-Doudoroff pathway, glucose-6P => glyceraldehyde-3P + pyruvate (M00008)

Related pathways
- Glycolysis / Gluconeogenesis; Pentose and glucuronate interconversions; Galactose metabolism; Purine metabolism; Pyrimidine metabolism; Histidine metabolism; Glyoxylate and dicarboxylate metabolism; Vitamin B6 metabolism
